Protein translocation > chloroplast > inner envelope TIC translocation system > redox regulon complex > component Tic55
Tripterygium wilfordii, MapMan bin assignment (PLAZA 5.0)

Identifier: 23.1.3.5.2
Parent bin: Protein translocation > chloroplast > inner envelope TIC translocation system > redox regulon complex

Genes assigned to this bin (2):
- TWI32G0797
- TWI34G0371
